TRNA-queuosine biosynthesis in Rubneribacter badeniensis

Class: tRNA modification. Proteins placed by automatic annotation (unreviewed entries).

Member: tRNA-guanosine(34) preQ1 transglycosylase (EC 2.4.2.29). Genes: tgt (C2L80_01920, A0A2K2U7T4)
  7-aminomethyl-7-carbaguanine + guanosine(34) in tRNA = 7-aminomethyl-7-carbaguanosine(34) in tRNA + guanine [RHEA:24104]
Member: S-adenosylmethionine:tRNA ribosyltransferase-isomerase (EC 2.4.99.17). Genes: queA (C2L80_01905, A0A2K2U7M1)
  7-aminomethyl-7-carbaguanosine(34) in tRNA + S-adenosyl-L-methionine = epoxyqueuosine(34) in tRNA + adenine + L-methionine + 2 H(+) [RHEA:32155]
Member: epoxyqueuosine reductase (EC 1.17.99.6). Genes: queH (C2L80_01910, A0A2K2U7M7)
  epoxyqueuosine(34) in tRNA + AH2 = queuosine(34) in tRNA + A + H2O [RHEA:32159]
